Organism: Paenibacillus agri. Proteins placed by automatic annotation (unreviewed entries).

Sub-pathway: sn-glycerol 3-phosphate from glycerol
Step 1 of 1: glycerol kinase (EC 2.7.1.30). Genes: glpK (HPT30_07485, A0A850EFU6)
  glycerol + ATP = sn-glycerol 3-phosphate + ADP + H(+) [RHEA:21644]

Sub-pathway: glycerone phosphate from sn-glycerol 3-phosphate (anaerobic route)
Step 1 of 1: glycerol-3-phosphate dehydrogenase (EC 1.1.5.3). Genes: HPT30_07480 (A0A850ENL5)
  a quinone + sn-glycerol 3-phosphate = dihydroxyacetone phosphate + a quinol [RHEA:18977]

Pathway: glycerol degradation via glycerol kinase pathway (polyol metabolism) in Paenibacillus agri.
